Glycerol fermentation in Ascosphaera apis ARSEF 7405

Class: Polyol metabolism. Proteins placed by automatic annotation (unreviewed entries).

Sub-pathway: glycerone phosphate from glycerol (oxidative route)
Step 2 of 2: glycerone kinase (EC 2.7.1.29); triokinase (EC 2.7.1.28). Genes: AAP_01880 (A0A166P5W9)
  dihydroxyacetone + ATP = dihydroxyacetone phosphate + ADP + H(+) [RHEA:15773]
  D-glyceraldehyde + ATP = D-glyceraldehyde 3-phosphate + ADP + H(+) [RHEA:13941]
